Lysine biosynthesis in Polaribacter irgensii 23 P
Subsystem of EMBL GEMs Polaribacter irgensii 23 P, a genome-scale metabolic model of Polaribacter irgensii 23 P. It holds 4 reactions and 3 genes.
The model file names no subsystems; reactions are grouped by the subsystem or pathway that their identifiers have in BiGG, VMH, KEGG or MetaCyc, so a group may be only a fragment of its pathway.

1. Dihydrodipicolinate reductase (NADH) reversible, EC 1.3.1.26
   2,3-Dihydrodipicolinate + H+ + NADH ⇌ NAD+ + 2,3,4,5-Tetrahydrodipicolinate  (cytosol)
   Genes: WP_004570141.1

2. L-2,3,4,5-tetrahydrodipicolinate N2-acetyltransferase, EC 2.3.1.89
   Acetyl-CoA + H2O + 2,3,4,5-Tetrahydrodipicolinate → CoA + N-Acetyl-L-2-amino-6-oxopimelate  (cytosol)
   Genes: WP_081439200.1

3. E N-acetyl-L,L-diaminopimelate aminotransferase, EC 2.6.1.-
   L-Glutamate + N-Acetyl-L-2-amino-6-oxopimelate ⇌ 2-Oxoglutarate + N6-Acetyl-LL-2,6-diaminoheptanedioate  (cytosol)
   Genes: WP_004570540.1

4. N-acetyl-L,L-diaminopimelate deacetylase, EC 3.5.1.47
   H2O + N6-Acetyl-LL-2,6-diaminoheptanedioate ⇌ LL-2,6-Diaminoheptanedioate + Acetate  (cytosol)

Genes: WP_004570540.1, WP_004570141.1, WP_081439200.1